# DNA damage response > homologous recombination repair (HR) > Smc5-Smc6 complex > NSE1-NSE3-NSE4 subcomplex > component NSE3

Organism: Fragaria vesca
Source: MapMan bin assignment (PLAZA 5.0)

Genes assigned to this bin (1):
- FvH4_5g37140

Identifier: 14.3.6.2.3
Parent bin: DNA damage response > homologous recombination repair (HR) > Smc5-Smc6 complex > NSE1-NSE3-NSE4 subcomplex
